UDP-D-apiose biosynthesis

Organism: Corchorus olitorius
Source: Plant Reactome R-COL-5654894; GO: UDP-D-apiose biosynthetic process (GO:0033352)

Inferred computationally, by protein orthology, from the curated rice pathway; names of forms and residue numbers follow that pathway's proteins.

Part of: Carbohydrate metabolism

Steps:

Step 1. UDP-?-D-glucuronate [cytosol]->UDP-alpha-D-apiose [cytosol]
Reaction: UDP-?-D-glucuronate + H+ => UDP-alpha-D-apiose + CO2
Compartment: cytosol
Catalysed by: A0A1R3J631, catalytic activity
Where:
  UDP-?-D-glucuronate = UDP-alpha-D-glucuronate(3-)

Genes (1): A0A1R3J631